Organism: Roseinatronobacter monicus. Proteins placed by automatic annotation (unreviewed entries).

Sub-pathway: phenylpyruvate from prephenate
Step 1 of 1: prephenate dehydratase (EC 4.2.1.51). Genes: BD293_2936 (A0A543KGX0)
  prephenate + H(+) = 3-phenylpyruvate + CO2 + H2O [RHEA:21648]

Pathway: L-phenylalanine biosynthesis (amino-acid biosynthesis) in Roseinatronobacter monicus.
